Organism: Bos taurus
Category: Protein Pathway
Propagated by homology from SMP0111875

## Description
Protein synthesis is an essential life process that builds the important large amino acid macromolecules that function as enzymes, antibodies, and cellular structural components. Although synthesis begins with the transcription of DNA into RNA, this pathway depicts the reactions that occur during translation. Transcribed messenger RNA (mRNA), which contains the genetic code to direct protein synthesis, is transported out of the nucleus and becomes bound to ribosomes in the cytoplasm or endoplasmic reticulum. The amino acids required to assemble polypeptide chains are delivered to the ribosomes using transfer RNA (tRNA). Each tRNA molecule has both a binding site for a specific amino acid and a three-nucleotide sequence called the anticodon that forms three complementary base pairs with an mRNA codon. Charging or loading the appropriate amino acid onto its tRNA is carried out by an aminoacyl-tRNA synthetase (aaRS or ARS), also called tRNA-ligase. This enzyme catalyzes the esterification of an amino acid to one of all its compatible tRNAs to form an aminoacyl-tRNA. Each of the twenty amino acids has a corresponding aa-tRNA made by a specific aminoacyl-tRNA synthetase. Ribosomes match the anticodons of the charged tRNA molecules with successive codons of the mRNA. After a match is found, the ribosome transfers the amino acid from the matching tRNA onto the growing peptide chain via a reaction termed peptide condensation, and the tRNAs, no longer carrying amino acids, are released.

## Reactions
1. L-Methionine + Adenosine triphosphate + tRNA(Met) => Adenosine monophosphate + L-Methionyl-tRNA(Met) + Pyrophosphate; catalyst: Methionine--tRNA ligase, cytoplasmic (MARS1); EC 6.1.1.10; in Cytoplasm
2. Large 60S Ribosomal Subunit (Bos taurus)_Small 40S Ribosomal Subunit (Bos taurus)_mRNA (RPS16, RPS3A, RPSA, RPS11, RPS28, RPS2, RPS20, RPS8, RPS4X, RPS10, RPS23, RPS21, RPS7, RPS3, RPS9, RPS19, RPS25, RPS6, RPS18, RPS26, RPS24, RPS17, RPS5, RPS13, RPS15A, RPS29, RPS15, FAU, RPS27, RACK1, RPS12, RPL39, RPL4, RPL17, RPL28, RPL18A, RPL27, RPL27A, RPLP2, RPLP0, RPL36A, RPL18, RPL10A, RPL23, RPL36, RPL13, RPLP1, RPL35, RPL9, RPL24, RPL29, RPL35A, RPL10, RPL32, RPL37, RPL22, RPL7A, RPL14, RPL6, RPL21, RPL8, RPL13A, RPL37A, RPL15, RPL34, RPL11, RPL7, RPL12, UBA52, RPL19, RPL30, RPL3, RPL23A, RPL38, RPL5, RPL31, RPL26) + L-Methionyl-tRNA(Met) => L-Methionyl-tRNA(Met)_Large 60S Ribosomal Subunit (Bos taurus)_Small 40S Ribosomal Subunit (Bos taurus)_mRNA (RPS16, RPS3A, RPSA, RPS11, RPS28, RPS2, RPS20, RPS8, RPS4X, RPS10, RPS23, RPS21, RPS7, RPS3, RPS9, RPS19, RPS25, RPS6, RPS18, RPS26, RPS24, RPS17, RPS5, RPS13, RPS15A, RPS29, RPS15, FAU, RPS27, RACK1, RPS12, RPL39, RPL4, RPL17, RPL28, RPL18A, RPL27, RPL27A, RPLP2, RPLP0, RPL36A, RPL18, RPL10A, RPL23, RPL36, RPL13, RPLP1, RPL35, RPL9, RPL24, RPL29, RPL35A, RPL10, RPL32, RPL37, RPL22, RPL7A, RPL14, RPL6, RPL21, RPL8, RPL13A, RPL37A, RPL15, RPL34, RPL11, RPL7, RPL12, UBA52, RPL19, RPL30, RPL3, RPL23A, RPL38, RPL5, RPL31, RPL26); in Cytoplasm

## Linked pathways
Methionine Metabolism (SMP0087249) via L-Methionine

## Proteins
40S ribosomal protein S8 (RPS8, Q5E958); 40S ribosomal protein S7 (RPS7, A6H769); 40S ribosomal protein S9 (RPS9, A6QLG5); 40S ribosomal protein S6 (RPS6, Q5E995); Methionine--tRNA ligase, cytoplasmic (MARS1, Q2T9L8); 40S ribosomal protein S12 (RPS12, Q76I81); 40S ribosomal protein S13 (RPS13, Q56JX8); 40S ribosomal protein S11 (RPS11, Q3T0V4); 40S ribosomal protein S10 (RPS10, Q3T0F4); 60S ribosomal protein L10a (RPL10A, Q5E9E6); 60S ribosomal protein L9 (RPL9, Q3SYR7); 40S ribosomal protein S2 (RPS2, O18789); 60S ribosomal protein L8 (RPL8, Q3T0S6); 60S ribosomal protein L12 (RPL12, P61284); 40S ribosomal protein S5 (RPS5, Q5E988); 60S ribosomal protein L13a (RPL13A, Q3SZ90); 40S ribosomal protein S3 (RPS3, Q3T169); 60S ribosomal protein L11 (RPL11, Q3T087); 40S ribosomal protein S4 (RPS4X, P79103); 60S ribosomal protein L10 (RPL10, Q9XSI3); 40S ribosomal protein S3a (RPS3A, Q56JV9); 60S ribosomal protein L15 (RPL15, Q5EAD6); 60S ribosomal protein L14 (RPL14, Q3T0U2); 60S ribosomal protein L13 (RPL13, Q56JZ1); Similar to ribosomal protein L21 (RPL21, Q861S4); 60S ribosomal protein L18a (RPL18A, Q3T003); 60S ribosomal protein L17 (RPL17, Q3T025); 60S ribosomal protein L19 (RPL19, Q3T0W9); 60S ribosomal protein L18 (RPL18, Q5E973); 60S ribosomal protein L37 (RPL37, P79244); 60S ribosomal protein L36 (RPL36, Q3T171); 40S ribosomal protein S30 (FAU, P62866); 60S ribosomal protein L36a (RPL36A, Q3SZ59); 40S ribosomal protein S29 (RPS29, P62276); 60S ribosomal protein L37a (RPL37A, Q3MIC0); 40S ribosomal protein SA (RPSA, P26452); 60S ribosomal protein L39 (RPL39, Q3T051); Ubiquitin-60S ribosomal protein L40 (UBA52, P63048); 60S ribosomal protein L38 (RPL38, Q32PB9); Receptor of activated protein C kinase 1 (RACK1, P63243); 60S ribosomal protein L3 (RPL3, P39872); 60S acidic ribosomal protein P2 (RPLP2, P42899); 60S acidic ribosomal protein P1 (RPLP1, Q56K14); 60S ribosomal protein L4 (RPL4, Q58DW0); 60S acidic ribosomal protein P0 (RPLP0, Q95140); 60S ribosomal protein L7a (RPL7A, Q2TBQ5); 60S ribosomal protein L6 (RPL6, Q58DQ3); 60S ribosomal protein L7 (RPL7, Q58DT1); 60S ribosomal protein L5 (RPL5, Q58DW5); 40S ribosomal protein S16 (RPS16, Q3T0X6); 60S ribosomal protein L23 (RPL23, Q3T057); 60S ribosomal protein L23a (RPL23A, Q24JY1); 40S ribosomal protein S15a (RPS15A, Q76I82); 60S ribosomal protein L24 (RPL24, Q862I1); 40S ribosomal protein S15 (RPS15, Q56K10); Ribosomal protein L22 (RPL22, F1N301); Similar to ribosomal protein S14 (Q862B7); 60S ribosomal protein L27 (RPL27, P61356); 40S ribosomal protein S20 (RPS20, Q3ZBH8); 60S ribosomal protein L26 (RPL26, P61257); 40S ribosomal protein S17 (RPS17, A5PK63); 40S ribosomal protein S19 (RPS19, Q32PD5); 60S ribosomal protein L27a (RPL27A, Q56K03); 40S ribosomal protein S18 (RPS18, Q3T0R1); 60S ribosomal protein L31 (RPL31, Q56JX3); 40S ribosomal protein S21 (RPS21, Q32PB8); 60S ribosomal protein L28 (RPL28, Q3T0L7); 60S ribosomal protein L30 (RPL30, Q3T0D5); 40S ribosomal protein S24 (RPS24, Q56JU9); 60S ribosomal protein L29 (RPL29, Q58DW3); 40S ribosomal protein S23 (RPS23, Q3T199); 60S ribosomal protein L35 (RPL35, Q3MHM7); 40S ribosomal protein S28 (RPS28, Q56JX6); 40S ribosomal protein S26 (RPS26, Q56JV1); 60S ribosomal protein L32 (RPL32, Q3SZQ6); 60S ribosomal protein L35a (RPL35A, Q56JY1); 40S ribosomal protein S27 (RPS27, Q2KHT7); Ribosomal protein L34 (RPL34, F1ML72); 40S ribosomal protein S25 (RPS25, Q56JX5)

## Metabolites
Adenosine monophosphate; Adenosine triphosphate; L-Methionine; Pyrophosphate

## References
PMID 10684968, PMID 7948030, PMID 16305752, PMID 10841175, PMID 12658628, PMID 19393038, PMID 7588717, PMID 1170880, PMID 6254502

Pathway: Protein Synthesis: Methionine (SMP0119405, PW120628)